Organism: Paenibacillus lautus. Proteins placed by automatic annotation (unreviewed entries).

Member: galactokinase (EC 2.7.1.6). Genes: galK (D5F53_21555, A0A385TSI0)
  alpha-D-galactose + ATP = alpha-D-galactose 1-phosphate + ADP + H(+) [RHEA:13553]
Member: UDP-glucose--hexose-1-phosphate uridylyltransferase (EC 2.7.7.12). Genes: galT (D5F53_21545, A0A385TT83)
  alpha-D-galactose 1-phosphate + UDP-alpha-D-glucose = alpha-D-glucose 1-phosphate + UDP-alpha-D-galactose [RHEA:13989]
Member: UDP-glucose 4-epimerase (EC 5.1.3.2). Genes: galE (D5F53_21550, A0A385TQ77)
  UDP-alpha-D-glucose = UDP-alpha-D-galactose [RHEA:22168]

Pathway: galactose metabolism (carbohydrate metabolism) in Paenibacillus lautus.
